Pathway: Propanoate metabolism - Thermococcus barossii
KEGG pathway tbs00640
Organism: Thermococcus barossii (Prokaryotes > Archaea > Methanobacteriota > Thermococcus)
Genes are placed on KEGG's reference pathway by orthology. The organism may not use every step.
Class: Metabolism > Carbohydrate metabolism

## Propanoyl-CoA metabolism, propanoyl-CoA => succinyl-CoA (module M00741, partly present)
1) Propanoyl-CoA => (S)-Methylmalonyl-CoA. Reaction R01859. No gene is listed for this step.
2) (S)-Methylmalonyl-CoA <=> (R)-Methylmalonyl-CoA. (R)-Methylmalonyl-CoA <=> (S)-Methylmalonyl-CoA (R02765, EC 5.1.99.1). Catalysed by methylmalonyl-CoA/ethylmalonyl-CoA epimerase: A3L01_06105.
3) (R)-Methylmalonyl-CoA <=> Succinyl-CoA (R00833, EC 5.4.99.2). Catalysed by methylmalonyl-CoA mutase, N-terminal domain: A3L01_06320; methylmalonyl-CoA mutase, C-terminal domain: A3L01_06115.

## Further reactions
Propanoate <=> Propanoyl-CoA. ATP + Propanoate + CoA <=> ADP + Orthophosphate + Propanoyl-CoA (R00920, EC 6.2.1.13). Catalysed by acetate---CoA ligase (ADP-forming) subunit alpha: A3L01_06235, A3L01_07175, A3L01_05800, A3L01_09180; acetate---CoA ligase (ADP-forming) subunit beta: A3L01_02325, A3L01_05805.
Propanoyl-CoA => 2-Oxobutanoate. 2 Oxidized ferredoxin + 2-Oxobutanoate + CoA <=> 2 Reduced ferredoxin + Propanoyl-CoA + CO2 + 2 H+ (R01199, EC 1.2.7.1). Catalysed by pyruvate ferredoxin oxidoreductase alpha subunit: porA (A3L01_08205); pyruvate ferredoxin oxidoreductase beta subunit: A3L01_08210; pyruvate ferredoxin oxidoreductase delta subunit: porD (A3L01_08200); 2-oxoisovalerate/pyruvate ferredoxin oxidoreductase gamma subunit: A3L01_08180.
Propanoate <=> Propanoyl-CoA. Acetyl-CoA + Propanoate <=> Acetate + Propanoyl-CoA (R00928, EC 2.8.3.1). Catalysed by propionate CoA-transferase: A3L01_08095.
beta-Alanine <=> 3-Oxopropanoate. beta-Alanine + 2-Oxoglutarate <=> 3-Oxopropanoate + L-Glutamate (R00908, EC 2.6.1.19). Catalysed by 4-aminobutyrate aminotransferase: A3L01_03130, A3L01_08850, A3L01_09670.
(S)-Lactate <=> Lactoyl-CoA. Lactoyl-CoA + Propanoate <=> (S)-Lactate + Propanoyl-CoA (R01449, EC 2.8.3.1). Catalysed by propionate CoA-transferase: A3L01_08095.

## Compounds on the reference map, across all species
Acetyl-CoA; Succinate; Thiamin diphosphate; Malonyl-CoA; Succinyl-CoA; beta-Alanine; Propanoyl-CoA; 2-Oxobutanoate; Glycerone phosphate; Propanoate; (S)-Lactate; 3-Oxopropanoate; (S)-Lactaldehyde; Propanal; Acrylic acid; Methylglyoxal; Propane-1,2-diol; (S)-Methylmalonyl-CoA; Propynoate; Lactoyl-CoA; Propenoyl-CoA; 3-Hydroxypropanoate; (R)-Methylmalonyl-CoA; Methylmalonate; 2-Methylcitrate; beta-Alanyl-CoA; Propanoyl phosphate; (Z)-But-2-ene-1,2,3-tricarboxylate; (2S,3R)-3-Hydroxybutane-1,2,3-tricarboxylate; Hydroxyacetone; 3-Hydroxypropionyl-CoA; Propane-1-ol; Propionyladenylate; 2-Hydroxybutanoic acid; 3-Oxopropionyl-CoA; (S)-Methylmalonate semialdehyde; Enzyme N6-(lipoyl)lysine; Enzyme N6-(dihydrolipoyl)lysine; 2-(alpha-Hydroxypropyl)thiamine diphosphate; Enzyme N6-(S-propyldihydrolipoyl)lysine; 2-Methyl-trans-aconitate

## Related pathways
Glycolysis / Gluconeogenesis; Citrate cycle (TCA cycle); Glycine, serine and threonine metabolism; Cysteine and methionine metabolism; Valine, leucine and isoleucine degradation; beta-Alanine metabolism; Pyruvate metabolism; Pantothenate and CoA biosynthesis
